Organism: Thrips palmi. Proteins placed by automatic annotation (unreviewed entries).

Member: cholesterol 7-desaturase (EC 1.14.19.21). Genes: LOC117641049 (A0A6P8Y3F6)
  cholesterol + NADPH + O2 + H(+) = 7-dehydrocholesterol + NADP(+) + 2 H2O [RHEA:45024]
  cholesterol + NADH + O2 + H(+) = 7-dehydrocholesterol + NAD(+) + 2 H2O [RHEA:51644]
Member: cholesterol 7-desaturase (EC 1.14.19.21). Genes: LOC117641049 (A0A6P8ZIR0)
  cholesterol + NADH + O2 + H(+) = 7-dehydrocholesterol + NAD(+) + 2 H2O [RHEA:51644]
  cholesterol + NADPH + O2 + H(+) = 7-dehydrocholesterol + NADP(+) + 2 H2O [RHEA:45024]

Pathway: dafachronic acid biosynthesis (steroid hormone biosynthesis) in Thrips palmi.
